PHAs Metabolism in Prauserella marina DSM 45268
Subsystem of EMBL GEMs Prauserella marina DSM 45268, a genome-scale metabolic model of Prauserella marina DSM 45268. It holds 6 reactions and 1 gene.
The model file names no subsystems; reactions are grouped by the subsystem or pathway that their identifiers have in BiGG, VMH, KEGG or MetaCyc, so a group may be only a fragment of its pathway.

- (R)-3-Hydroxydodecanoyl-[acyl-carrier protein] + Coenzyme A <=> Acyl carrier protein + (R)-3-Hydroxydodecanoyl-CoA in the cytosol. 3 Hydroxyacyl ACPCoA Transacylase, no gene assigned.
- (R)-3-Hydroxytetradecanoyl-[acyl-carrier protein] + Coenzyme A <=> Acyl carrier protein + (R)-3-hydroxytetradecanoyl-coa in the cytosol. 3 Hydroxyacyl ACPCoA Transacylase, no gene assigned.
- (R)-3-Hydroxyoctanoyl-[acyl-carrier protein] + Coenzyme A <=> Acyl carrier protein + (R)-Hydroxyoctanoyl-CoA in the cytosol. 3 Hydroxyacyl ACPCoA Transacylase, no gene assigned.
- 3-Oxooctanoyl-CoA + H+ + Nicotinamide adenine dinucleotide phosphate - reduced <=> Nicotinamide adenine dinucleotide phosphate + (R)-Hydroxyoctanoyl-CoA in the cytosol. 3R  3 Hydroxyacyl CoANADP oxidoreductase (EC 1.1.1.36), encoded by WP_091808257.1.
- 3-Oxotetradecanoyl-CoA + H+ + Nicotinamide adenine dinucleotide phosphate - reduced <=> Nicotinamide adenine dinucleotide phosphate + (R)-3-hydroxytetradecanoyl-coa in the cytosol. 3R  3 Hydroxyacyl CoANADP oxidoreductase (EC 1.1.1.36), encoded by WP_091808257.1.
- 3-Oxododecanoyl-CoA + H+ + Nicotinamide adenine dinucleotide phosphate - reduced <=> Nicotinamide adenine dinucleotide phosphate + (R)-3-Hydroxydodecanoyl-CoA in the cytosol. R  Hydroxyacyl CoANADP oxidoreductase, encoded by WP_091808257.1.